Purine nucleoside salvage in Prevotella veroralis F0319

Class: Purine metabolism. Proteins placed by automatic annotation (unreviewed entries).

Other members. Genes: HMPREF0973_01668 (C9MPX0)
